Organism: Akanthomyces lecanii RCEF 1005. Proteins placed by automatic annotation (unreviewed entries).

Sub-pathway: D-ribose 5-phosphate from D-ribulose 5-phosphate (non-oxidative stage)
Step 1 of 1: ribose-5-phosphate isomerase (EC 5.3.1.6). Genes: LEL_09398 (A0A168C190)
  aldehydo-D-ribose 5-phosphate = D-ribulose 5-phosphate [RHEA:14657]

Sub-pathway: D-glyceraldehyde 3-phosphate and beta-D-fructose 6-phosphate from D-ribose 5-phosphate and D-xylulose 5-phosphate (non-oxidative stage)
Step 2 of 3: transaldolase (EC 2.2.1.2). Genes: LEL_07293 (A0A168FKJ7), LEL_01354 (A0A168KK19)
  D-sedoheptulose 7-phosphate + D-glyceraldehyde 3-phosphate = D-erythrose 4-phosphate + beta-D-fructose 6-phosphate [RHEA:17053]

Sub-pathway: D-ribulose 5-phosphate from D-glucose 6-phosphate (oxidative stage)
Step 1 of 3: glucose-6-phosphate dehydrogenase (NADP(+)) (EC 1.1.1.49); glucose-6-phosphate dehydrogenase [NAD(P)(+)] (EC 1.1.1.363). Genes: LEL_03489 (A0A168J4R4)
  D-glucose 6-phosphate + NADP(+) = 6-phospho-D-glucono-1,5-lactone + NADPH + H(+) [RHEA:15841]
Step 2 of 3: 6-phosphogluconolactonase (EC 3.1.1.31). Genes: LEL_09798 (A0A162JJR4)
  6-phospho-D-glucono-1,5-lactone + H2O = 6-phospho-D-gluconate + H(+) [RHEA:12556]
Step 3 of 3: phosphogluconate dehydrogenase (NADP(+)-dependent, decarboxylating) (EC 1.1.1.44). Genes: LEL_00173 (A0A162KVZ5)
  6-phospho-D-gluconate + NADP(+) = D-ribulose 5-phosphate + CO2 + NADPH [RHEA:10116]

Sub-pathway: D-xylulose 5-phosphate from D-ribulose 5-phosphate (non-oxidative stage)
Step 1 of 1: ribulose-phosphate 3-epimerase (EC 5.1.3.1). Genes: LEL_10117 (A0A168AV98)
  D-ribulose 5-phosphate = D-xylulose 5-phosphate [RHEA:13677]

Pathway: pentose phosphate pathway (carbohydrate degradation) in Akanthomyces lecanii RCEF 1005.
